One subsystem of ecModel (Yeast-Species-GEMs, ec_Eremothecium_sinecaudum_GEM), a genome-scale metabolic model of Eremothecium sinecaudum: 17 reactions and 10 genes.

1. aldehyde dehydrogenase (acetylaldehyde, NAD), EC 1.2.1.5
   acetaldehyde + H2O + NAD -> acetate + 2 H+ + NADH  (mitochondrion)
   Genes: ALD4

2. aldehyde dehydrogenase (acetylaldehyde, NADP), EC 1.2.1.5
   acetaldehyde + H2O + NADP(+) -> acetate + 2 H+ + NADPH  (mitochondrion)
   Genes: ALD5 or ALD4

3. aldehyde dehydrogenase (indole-3-acetaldehyde, NAD), EC 1.2.1.5
   H2O + indol-3-ylacetaldehyde + NAD -> 2 H+ + indole-3-acetate + NADH  (mitochondrion)
   Genes: ALD4

4. aldehyde dehydrogenase (indole-3-acetaldehyde, NADP), EC 1.2.1.5
   H2O + indol-3-ylacetaldehyde + NADP(+) -> 2 H+ + indole-3-acetate + NADPH  (mitochondrion)
   Genes: ALD5 or ALD4

5. Aminobutyraldehyde dehydrogenase, EC 1.2.1.5
   4-aminobutanal + H2O + NAD -> gamma-aminobutyrate + 2 H+ + NADH  (mitochondrion)
   Genes: ALD4

6. saccharopine dehydrogenase (NADP, L-glutamate forming), EC 1.5.1.10
   H+ + L-allysine + L-glutamate + NADPH -> H2O + L-saccharopine + NADP(+)  (cytoplasm)
   Genes: LYS9

7. saccharopine dehydrogenase (NAD, L-lysine forming) (No1)
   H2O + L-saccharopine + NAD + 1.4775e-05 prot_A0A0X8HT17 -> 2-oxoglutarate + H+ + L-lysine + NADH  (cytoplasm)
   Genes: LYS1

8. aldehyde dehydrogenase (acetaldehyde, NADP), EC 1.2.1.4
   acetaldehyde + H2O + NADP(+) -> acetate + 2 H+ + NADPH  (cytoplasm)
   Genes: ALD6

9. aldehyde dehydrogenase (indole-3-acetaldehyde, NADP), EC 1.2.1.4
   H2O + indol-3-ylacetaldehyde + NADP(+) -> 2 H+ + indole-3-acetate + NADPH  (cytoplasm)
   Genes: ALD6

10. succinate-semialdehyde dehydrogenase (NADP) (No1)
   H2O + NADP(+) + succinic semialdehyde + 1.2291e-05 prot_A0A109UYA4 -> 2 H+ + NADPH + succinate  (cytoplasm)
   Genes: UGA2

11. acetyl-CoA C-acetyltransferase, EC 2.3.1.9
   2 acetyl-CoA -> acetoacetyl-CoA + CoA  (cytoplasm)
   Genes: ERG10

12. acetyl-CoA C-acetyltransferase (reversible), EC 2.3.1.9
   acetoacetyl-CoA + CoA -> 2 acetyl-CoA  (cytoplasm)
   Genes: ERG10

13. acetyl-CoA C-acetyltransferase, EC 2.3.1.9
   2 acetyl-CoA -> acetoacetyl-CoA + CoA  (mitochondrion)
   Genes: ERG10

14. acetyl-CoA C-acetyltransferase (reversible), EC 2.3.1.9
   acetoacetyl-CoA + CoA -> 2 acetyl-CoA  (mitochondrion)
   Genes: ERG10

15. glycine-cleavage complex (lipoamide) (No1)
   dihydrolipoamide [mitochondrion] + NAD [mitochondrion] + 3.0899e-07 prot_A0A0X8HRS7 [cytoplasm] + 3.0899e-07 prot_A0A109UWQ3 [cytoplasm] + 3.0899e-07 prot_A0A120K1S2 [cytoplasm] -> H+ [mitochondrion] + lipoamide [mitochondrion] + NADH [mitochondrion]
   Genes: KGD2 and LPD1 and KGD1

16. oxoglutarate dehydrogenase (lipoamide) (No1)
   2-oxoglutarate [mitochondrion] + H+ [mitochondrion] + lipoamide [mitochondrion] + 4.2801e-07 prot_A0A0X8HRS7 [cytoplasm] + 4.2801e-07 prot_A0A109UWQ3 [cytoplasm] + 4.2801e-07 prot_A0A120K1S2 [cytoplasm] -> CO2 [mitochondrion] + S(8)-succinyldihydrolipoamide [mitochondrion]
   Genes: KGD2 and LPD1 and KGD1

17. oxoglutarate dehydrogenase (dihydrolipoamide S-succinyltransferase) (No1)
   CoA [mitochondrion] + S(8)-succinyldihydrolipoamide [mitochondrion] + 3.0899e-07 prot_A0A0X8HRS7 [cytoplasm] + 3.0899e-07 prot_A0A109UWQ3 [cytoplasm] + 3.0899e-07 prot_A0A120K1S2 [cytoplasm] -> dihydrolipoamide [mitochondrion] + succinyl-CoA [mitochondrion]
   Genes: KGD2 and LPD1 and KGD1

Genes: ERG10, ALD6, ALD4, ALD5, LYS9, KGD2, LPD1, KGD1, LYS1, UGA2

Subsystem: Lysine degradation